# Naphthalene degradation - Octadecabacter antarcticus
KEGG pathway oat00626
Organism: Octadecabacter antarcticus (Prokaryotes > Bacteria > Alphaproteobacteria > Octadecabacter)
Derived from the reference map by orthology, which does not show that the pathway is active here.
Class: Metabolism > Xenobiotics biodegradation and metabolism

Reactions:
  1-Hydroxymethylnaphthalene => 1-Naphthaldehyde. 1-Hydroxymethylnaphthalene + NAD+ <=> 1-Naphthaldehyde + NADH + H+ (R06917, EC 1.1.1.1). Catalysed by S-(hydroxymethyl)glutathione dehydrogenase / alcohol dehydrogenase: adhI (OAN307_c20620), OAN307_c39860.
  (2-Naphthyl)methanol => 2-Naphthaldehyde. (2-Naphthyl)methanol + NAD+ <=> 2-Naphthaldehyde + NADH + H+ (R06927, EC 1.1.1.1). Catalysed by S-(hydroxymethyl)glutathione dehydrogenase / alcohol dehydrogenase: adhI, OAN307_c39860.
